EMBL GEMs Helicobacter typhlonius: Threonine and Lysine Metabolism
Organism: Helicobacter typhlonius
13 reactions and 15 genes.
The model file names no subsystems; reactions are grouped by the subsystem or pathway that their identifiers have in BiGG, VMH, KEGG or MetaCyc, so a group may be only a fragment of its pathway.

1. Aspartate kinase (ASPK), EC 2.7.2.4
   L-Aspartate + ATP <=> 4-Phospho-L-aspartate + ADP  (cytosol)
   Genes: BN2458_RS07320 [WP_034327029_1]

2. Aspartate-semialdehyde dehydrogenase (ASAD), EC 1.2.1.11
   L-Aspartate 4-semialdehyde + Nicotinamide adenine dinucleotide phosphate + Phosphate <=> 4-Phospho-L-aspartate + H+ + Nicotinamide adenine dinucleotide phosphate - reduced  (cytosol)
   Genes: BN2458_RS04160 [WP_034342929_1]

3. L-allo-threonine dehydrogenase (ATHRDHr), EC 1.1.1.381
   L-Allo-threonine + Nicotinamide adenine dinucleotide phosphate <=> L-2-Amino-3-oxobutanoate + H+ + Nicotinamide adenine dinucleotide phosphate - reduced  (cytosol)
   Genes: BN2458_RS02080 [WP_034325527_1] or BN2458_RS09460 [WP_034326352_1]

4. Homoserine dehydrogenase (NADPH) (HSDy), EC 1.1.1.3
   L-Homoserine + Nicotinamide adenine dinucleotide phosphate <=> L-Aspartate 4-semialdehyde + H+ + Nicotinamide adenine dinucleotide phosphate - reduced  (cytosol)
   Genes: WP_034327207.1

5. Dihydrodipicolinate synthase (DHDPS)
   L-Aspartate 4-semialdehyde + Pyruvate => 2,3-Dihydrodipicolinate + H+ + 2 H2O  (cytosol)
   Genes: dapA [WP_034326105_1]

6. Dihydrodipicolinate reductase (NADPH) (DHDPRy), EC 1.3.1.26
   2,3-Dihydrodipicolinate + H+ + Nicotinamide adenine dinucleotide phosphate - reduced => Nicotinamide adenine dinucleotide phosphate + 2,3,4,5-Tetrahydrodipicolinate  (cytosol)
   Genes: dapB [WP_034327779_1]

7. Tetrahydrodipicolinate succinylase (THDPS), EC 2.3.1.117
   H2O + Succinyl-CoA + 2,3,4,5-Tetrahydrodipicolinate => Coenzyme A + N-Succinyl-2-L-amino-6-oxoheptanedioate  (cytosol)
   Genes: BN2458_RS08655 [WP_034343355_1]

8. Succinyldiaminopimelate transaminase (SDPTA), EC 2.6.1.17
   2-Oxoglutarate + N-Succinyl-LL-2,6-diaminoheptanedioate <=> L-Glutamate + N-Succinyl-2-L-amino-6-oxoheptanedioate  (cytosol)
   Genes: BN2458_RS05990 [WP_034326289_1] or BN2458_RS00505 [WP_034328109_1]

9. Homoserine kinase (HSK), EC 2.7.1.39
   ATP + L-Homoserine => ADP + H+ + O-Phospho-L-homoserine  (cytosol)
   Genes: thrB [WP_034325851_1]

10. Threonine synthase (THRS), EC 4.2.3.1
   H2O + O-Phospho-L-homoserine => Phosphate + L-Threonine  (cytosol)
   Genes: thrC [WP_034342917_1]

11. Succinyl-diaminopimelate desuccinylase (SDPDS), EC 3.5.1.18
   H2O + N-Succinyl-LL-2,6-diaminoheptanedioate => LL-2,6-Diaminoheptanedioate + Succinate  (cytosol)
   Genes: dapE [WP_034343172_1]

12. Diaminopimelate epimerase (DAPE), EC 5.1.1.7
   LL-2,6-Diaminoheptanedioate <=> Meso-2,6-Diaminoheptanedioate  (cytosol)
   Genes: dapF [WP_034343324_1]

13. Diaminopimelate decarboxylase (DAPDC), EC 4.1.1.20
   Meso-2,6-Diaminoheptanedioate + H+ => CO2 + L-Lysine  (cytosol)
   Genes: lysA [WP_034325477_1]